# Carbohydrate metabolism > sucrose metabolism > biosynthesis > cytosolic fructose-1,6-bisphosphatase

Organism: Spirodela polyrhiza
Source: MapMan bin assignment (MapMan store resource 545)

Genes assigned to this bin (2):
- spipo4g0110100
- spipo9g0039600

Identifier: 3.1.2.3
Parent bin: Carbohydrate metabolism > sucrose metabolism > biosynthesis
